Pathway: African trypanosomiasis - Leptonychotes weddellii (Weddell seal)
KEGG pathway lww05143
Organism: Leptonychotes weddellii (Weddell seal) (Eukaryotes > Animals > Mammals > Carnivora)
Genes are placed on KEGG's reference pathway by orthology. The organism may not use every step.
Class: Human Diseases > Infectious disease: parasitic

## Interactions and regulation (reference wiring, genes placed by orthology)
* Key: -> activation, -| inhibition, => induced expression, =| repressed expression, --- binding, -+- dissociation, ..> indirect effect, -/- lost interaction, ... state change.
* TNF => 102741238 [VCAM1]; SELE; ICAM1
* 102745146 [TNFSF6] -> FAS (binding/association)
* TWF2 -> MYD88
* THOP1 -| KNG1
* IFNG => ICAM1; IDO2/IDO1
* F2RL1 -> GNAQ
* GNAQ -> PLCB1 group (PLCB1, PLCB2, PLCB3, PLCB4) (indirect effect)
* PLCB1 group -> PRKCB/PRKCG (indirect effect) via Calcium cation

## Genes
* IDO2 (102727570): indoleamine 2,3-dioxygenase 2-like [K00463; EC 1.13.11.52]
* IDO1 (102741055): indoleamine 2,3-dioxygenase 1 [K00463; EC 1.13.11.52]
* IDO2 (102741357): indoleamine 2,3-dioxygenase 2 [K00463; EC 1.13.11.52]
* THOP1 (102733859): thimet oligopeptidase isoform X1 [K01392; EC 3.4.24.15]
* TNF (102743506): tumor necrosis factor [K03156]
* KNG1 (102735300): kininogen-1 isoform X1 [K03898]
* F2RL1 (102737489): coagulation factor II (thrombin) receptor-like 1 [K04234]
* 102745146: tumor necrosis factor ligand superfamily member 6-like [K04389]
* FAS (102738718): tumor necrosis factor receptor superfamily member 6 [K04390]
* IL1B (102739919): interleukin-1 beta [K04519]
* GNAQ (102731450): guanine nucleotide-binding protein G(q) subunit alpha [K04634]
* IFNG (102733689): interferon gamma [K04687]
* MYD88 (102737954): myeloid differentiation primary response protein MyD88 isoform X1 [K04729]
* IL6 (102745902): interleukin-6 isoform X1 [K05405]
* IL12A (102738603): interleukin-12 subunit alpha [K05406]
* IL12B (102740807): interleukin-12 subunit beta [K05425]
* IL10 (102744308): interleukin-10 [K05443]
* IL18 (102742078): interleukin-18 isoform X1 [K05482]
* PLCB1 (102736489): 1-phosphatidylinositol 4,5-bisphosphate phosphodiesterase beta-1 [K05858; EC 3.1.4.11]
* PLCB2 (102739019): 1-phosphatidylinositol 4,5-bisphosphate phosphodiesterase beta-2 isoform X1 [K05858; EC 3.1.4.11]
* PLCB3 (102750198): 1-phosphatidylinositol 4,5-bisphosphate phosphodiesterase beta-3 [K05858; EC 3.1.4.11]
* PLCB4 (102751213): 1-phosphatidylinositol 4,5-bisphosphate phosphodiesterase beta-4 [K05858; EC 3.1.4.11]
* LAMA4 (102740334): laminin, alpha 4 [K06241]
* ICAM1 (102747999): intercellular adhesion molecule 1 isoform X1 [K06490]
* SELE (102728445): E-selectin isoform X1 [K06494]
* 102741238: vascular cell adhesion protein 1 [K06527]
* APOA1 (102732504): apolipoprotein A-I [K08757]
* TWF2 (102743159): toll-like receptor 9 isoform X3 [K10161]
* NPPA (102743916): natriuretic peptide A [K12334]
* 102731149: hemoglobin subunit alpha [K13822]
* 102728820: hemoglobin subunit beta [K13823]
* PRKCB (102732903): protein kinase C beta type [K19662; EC 2.7.11.13]
* PRKCG (102741890): protein kinase C gamma type [K19663; EC 2.7.11.13]
